One subsystem of EMBL GEMs Mycobacterium lentiflavum CSUR P1491, a genome-scale metabolic model of Mycobacterium lentiflavum CSUR P1491: 69 reactions and 23 genes.
The model file names no subsystems; reactions are grouped by the subsystem or pathway that their identifiers have in BiGG, VMH, KEGG or MetaCyc, so a group may be only a fragment of its pathway.

1. 2-acyl-glycerophospho-ethanolamine acyltransferase (n-C12:0)
   2-Acyl-sn-glycero-3-phosphoethanolamine (n-C12:0) + ATP + Dodecanoate (n-C12:0) → AMP + Phosphatidylethanolamine (didodecanoyl, n-C12:0) + Diphosphate  (cytosol)

2. 2-acyl-glycerophospho-ethanolamine acyltransferase (n-C14:0)
   2-Acyl-sn-glycero-3-phosphoethanolamine (n-C14:0) + ATP + Tetradecanoate (n-C14:0) → AMP + Phosphatidylethanolamine (ditetradecanoyl, n-C14:0) + Diphosphate  (cytosol)

3. 2-acyl-glycerophospho-ethanolamine acyltransferase (n-C14:1)
   2-Acyl-sn-glycero-3-phosphoethanolamine (n-C14:1) + ATP + Tetradecenoate (n-C14:1) → AMP + Phosphatidylethanolamine (ditetradec-7-enoyl, n-C14:1) + Diphosphate  (cytosol)

4. 2-acyl-glycerophospho-ethanolamine acyltransferase (n-C16:1)
   2-Acyl-sn-glycero-3-phosphoethanolamine (n-C16:1) + ATP + Hexadecenoate (n-C16:1) → AMP + Phosphatidylethanolamine (dihexadec-9enoyl, n-C16:1) + Diphosphate  (cytosol)

5. 2-acyl-glycerophospho-glycerol acyltransferase (n-C12:0)
   2-Acyl-sn-glycero-3-phosphoglycerol (n-C12:0) + ATP + Dodecanoate (n-C12:0) → AMP + Phosphatidylglycerol (didodecanoyl, n-C12:0) + Diphosphate  (cytosol)

6. 2-acyl-glycerophospho-glycerol acyltransferase (n-C14:0)
   2-Acyl-sn-glycero-3-phosphoglycerol (n-C14:0) + ATP + Tetradecanoate (n-C14:0) → AMP + Phosphatidylglycerol (ditetradecanoyl, n-C14:0) + Diphosphate  (cytosol)

7. 2-acyl-glycerophospho-glycerol acyltransferase (n-C14:1)
   2-Acyl-sn-glycero-3-phosphoglycerol (n-C14:1) + ATP + Tetradecenoate (n-C14:1) → AMP + Phosphatidylglycerol (ditetradec-7-enoyl, n-C14:1) + Diphosphate  (cytosol)

8. 2-acyl-glycerophospho-glycerol acyltransferase (n-C16:1)
   2-Acyl-sn-glycero-3-phosphoglycerol (n-C16:1) + ATP + Hexadecenoate (n-C16:1) → AMP + Phosphatidylglycerol (dihexadec-9-enoyl, n-C16:1) + Diphosphate  (cytosol)

9. 2-acyl-glycerophospho-glycerol acyltransferase (n-C18:1)
   2-Acyl-sn-glycero-3-phosphoglycerol (n-C18:1) + ATP + Octadecenoate (n-C18:1) → AMP + Phosphatidylglycerol (dioctadec-11-enoyl, n-C18:1) + Diphosphate  (cytosol)

10. Diacylglycerol kinase (n-C12:0)
   1,2-Diacyl-sn-glycerol (didodecanoyl, n-C12:0) + ATP → ADP + H+ + 1,2-didodecanoyl-sn-glycerol 3-phosphate  (cytosol)
   Genes: WP_090603538.1

11. CDP-diacylglycerol synthetase (n-C12:0), EC 2.7.7.41
   CTP + H+ + 1,2-didodecanoyl-sn-glycerol 3-phosphate → CDP-1,2-didodecanoylglycerol + Diphosphate  (cytosol)
   Genes: WP_090600954.1 or WP_090608700.1

12. CDP-Diacylglycerol pyrophostatase (n-C12:0), EC 3.6.1.26
   CDP-1,2-didodecanoylglycerol + H2O → CMP + 2 H+ + 1,2-didodecanoyl-sn-glycerol 3-phosphate  (cytosol)

13. Diacylglycerol kinase (n-C14:0)
   1,2-Diacyl-sn-glycerol (ditetradecanoyl, n-C14:0) + ATP → ADP + H+ + 1,2-ditetradecanoyl-sn-glycerol 3-phosphate  (cytosol)
   Genes: WP_090603538.1

14. CDP-diacylglycerol synthetase (n-C14:0), EC 2.7.7.41
   CTP + H+ + 1,2-ditetradecanoyl-sn-glycerol 3-phosphate → CDP-1,2-ditetradecanoylglycerol + Diphosphate  (cytosol)
   Genes: WP_090600954.1 or WP_090608700.1

15. CDP-Diacylglycerol pyrophostatase (n-C14:0), EC 3.6.1.26
   CDP-1,2-ditetradecanoylglycerol + H2O → CMP + 2 H+ + 1,2-ditetradecanoyl-sn-glycerol 3-phosphate  (cytosol)

16. Diacylglycerol kinase (n-C14:1)
   1,2-Diacyl-sn-glycerol (ditetradec-7-enoyl, n-C14:1) + ATP → ADP + H+ + 1,2-ditetradec-7-enoyl-sn-glycerol 3-phosphate  (cytosol)
   Genes: WP_090603538.1

17. CDP-diacylglycerol synthetase (n-C14:1), EC 2.7.7.41
   CTP + H+ + 1,2-ditetradec-7-enoyl-sn-glycerol 3-phosphate → CDP-1,2-ditetradec-7-enoylglycerol + Diphosphate  (cytosol)
   Genes: WP_090600954.1

18. CDP-Diacylglycerol pyrophostatase (n-C14:1), EC 3.6.1.26
   CDP-1,2-ditetradec-7-enoylglycerol + H2O → CMP + 2 H+ + 1,2-ditetradec-7-enoyl-sn-glycerol 3-phosphate  (cytosol)

19. Diacylglycerol kinase (n-C16:0), EC 2.7.1.107
   1,2-Diacyl-sn-glycerol (dihexadecanoyl, n-C16:0) + ATP → ADP + H+ + 1,2-dihexadecanoyl-sn-glycerol 3-phosphate  (cytosol)
   Genes: WP_090599821.1 or WP_090603538.1

20. CDP-diacylglycerol synthetase (n-C16:0), EC 2.7.7.41
   CTP + H+ + 1,2-dihexadecanoyl-sn-glycerol 3-phosphate → CDP-1,2-dihexadecanoylglycerol + Diphosphate  (cytosol)
   Genes: WP_090600954.1 or WP_090608683.1 or WP_090608700.1

21. CDPPT160
   CDP-1,2-dihexadecanoylglycerol + Myo-Inositol → CMP + H+ + Phosphatidyl 1D myo inositol  (cytosol)
   Genes: WP_090601459.1

22. Phosphatidylglycerol synthase (n-C16:0), EC 2.7.8.5
   CDP-1,2-dihexadecanoylglycerol + Glycerol 3-phosphate → CMP + H+ + Phosphatidylglycerophosphate (dihexadecanoyl, n-C16:0)  (cytosol)
   Genes: WP_090601291.1 or WP_090602246.1

23. Phosphatidylglycerol phosphate phosphatase (n-C16:0), EC 3.1.3.27
   H2O + Phosphatidylglycerophosphate (dihexadecanoyl, n-C16:0) → Phosphatidylglycerol (dihexadecanoyl, n-C16:0) + Phosphate  (cytosol)

24. Phosphatidylserine syntase (n-C16:0), EC 2.7.8.8
   CDP-1,2-dihexadecanoylglycerol + L-Serine → CMP + H+ + Phosphatidylserine (dihexadecanoyl, n-C16:0)  (cytosol)
   Genes: WP_090599557.1

25. Phosphatidylserine decarboxylase (n-C16:0), EC 4.1.1.65
   H+ + Phosphatidylserine (dihexadecanoyl, n-C16:0) → CO2 + Phosphatidylethanolamine (dihexadecanoyl, n-C16:0)  (cytosol)
   Genes: WP_090599561.1

26. Diacylglycerol kinase (n-C16:1)
   1,2-Diacyl-sn-glycerol (dihexadec-9-enoyl, n-C16:1) + ATP → ADP + H+ + 1,2-dihexadec-9-enoyl-sn-glycerol 3-phosphate  (cytosol)
   Genes: WP_090603538.1

27. CDP-diacylglycerol synthetase (n-C16:1), EC 2.7.7.41
   CTP + H+ + 1,2-dihexadec-9-enoyl-sn-glycerol 3-phosphate → CDP-1,2-dihexadec-9-enoylglycerol + Diphosphate  (cytosol)
   Genes: WP_090600954.1 or WP_090608700.1

28. CDP-Diacylglycerol pyrophostatase (n-C16:1), EC 3.6.1.26
   CDP-1,2-dihexadec-9-enoylglycerol + H2O → CMP + 2 H+ + 1,2-dihexadec-9-enoyl-sn-glycerol 3-phosphate  (cytosol)

29. Diacylglycerol kinase (n-C18:0)
   1,2-Diacyl-sn-glycerol (dioctadecanoyl, n-C18:0) + ATP → ADP + H+ + 1,2-dioctadecanoyl-sn-glycerol 3-phosphate  (cytosol)
   Genes: WP_090603538.1

30. CDP-diacylglycerol synthetase (n-C18:0), EC 2.7.7.41
   CTP + H+ + 1,2-dioctadecanoyl-sn-glycerol 3-phosphate → CDP-1,2-dioctadecanoylglycerol + Diphosphate  (cytosol)
   Genes: WP_090600954.1 or WP_090608700.1

31. Phosphatidylserine syntase (n-C18:0), EC 2.7.8.8
   CDP-1,2-dioctadecanoylglycerol + L-Serine → CMP + H+ + Phosphatidylserine (dioctadecanoyl, n-C18:0)  (cytosol)
   Genes: WP_090599557.1

32. Phosphatidylserine decarboxylase (n-C18:0), EC 4.1.1.65
   H+ + Phosphatidylserine (dioctadecanoyl, n-C18:0) → CO2 + Phosphatidylethanolamine (dioctadecanoyl, n-C18:0)  (cytosol)
   Genes: WP_090599561.1

33. Diacylglycerol kinase (n-C18:1)
   1,2-Diacyl-sn-glycerol (dioctadec-11-enoyl, n-C18:1) + ATP → ADP + H+ + 1,2-dioctadec-11-enoyl-sn-glycerol 3-phosphate  (cytosol)
   Genes: WP_090603538.1

34. CDP-diacylglycerol synthetase (n-C18:1), EC 2.7.7.41
   CTP + H+ + 1,2-dioctadec-11-enoyl-sn-glycerol 3-phosphate → CDP-1,2-dioctadec-11-enoylglycerol + Diphosphate  (cytosol)
   Genes: WP_090600954.1 or WP_090608700.1

35. CDP-Diacylglycerol pyrophostatase (n-C18:1), EC 3.6.1.26
   CDP-1,2-dioctadec-11-enoylglycerol + H2O → CMP + 2 H+ + 1,2-dioctadec-11-enoyl-sn-glycerol 3-phosphate  (cytosol)

36. Lysophospholipase L2 (2-acylglycerophosphoethanolamine, n-C16:0), EC 3.1.1.5
   2-Acyl-sn-glycero-3-phosphoethanolamine (n-C16:0) + H2O → Sn-Glycero-3-phosphoethanolamine + H+ + Hexadecanoate (n-C16:0)  (cytosol)
   Genes: WP_090598581.1

37. Glycerophosphodiester phosphodiesterase (Glycerophosphoethanolamine), EC 3.1.4.46
   Sn-Glycero-3-phosphoethanolamine + H2O → Ethanolamine + Glycerol 3-phosphate + H+  (cytosol)
   Genes: WP_090597849.1 or WP_090602696.1 or WP_090607319.1

38. Glycerol-3-phosphate acyltransferase (C16:0), EC 2.3.1.15
   Glycerol 3-phosphate + Palmitoyl-ACP (n-C16:0ACP) → 1-hexadecanoyl-sn-glycerol 3-phosphate + Acyl carrier protein  (cytosol)
   Genes: WP_090601649.1

39. 1-hexadecanoyl-sn-glycerol 3-phosphate O-acyltransferase (n-C16:0), EC 2.3.1.51
   1-hexadecanoyl-sn-glycerol 3-phosphate + Palmitoyl-ACP (n-C16:0ACP) → Acyl carrier protein + 1,2-dihexadecanoyl-sn-glycerol 3-phosphate  (cytosol)
   Genes: WP_090600955.1 or WP_090601079.1 or WP_090603361.1 or WP_090604683.1

40. Glycerol-3-phosphate acyltransferase (C18:0), EC 2.3.1.15
   Glycerol 3-phosphate + Octadecanoyl-ACP (n-C18:0ACP) → 1-octadecanoyl-sn-glycerol 3-phosphate + Acyl carrier protein  (cytosol)

41. 1-octadecanoyl-sn-glycerol 3-phosphate O-acyltransferase (n-C18:0), EC 2.3.1.51
   1-octadecanoyl-sn-glycerol 3-phosphate + Octadecanoyl-ACP (n-C18:0ACP) → Acyl carrier protein + 1,2-dioctadecanoyl-sn-glycerol 3-phosphate  (cytosol)
   Genes: WP_090600955.1

42. Glycerol-3-phosphate dehydrogenase (NAD), EC 1.1.1.94
   Glycerol 3-phosphate + NAD+ ⇌ Dihydroxyacetone phosphate + H+ + NADH  (cytosol)
   Genes: WP_090600104.1 or WP_090601111.1 or WP_090603532.1 or WP_090608517.1

43. Lysophospholipase L2 (2-acylglycerophosphoethanolamine, n-C18:0), EC 3.1.1.5
   2-Acyl-sn-glycero-3-phosphoethanolamine (n-C18:0) + H2O → Sn-Glycero-3-phosphoethanolamine + H+ + Octadecanoate (n-C18:0)  (cytosol)
   Genes: WP_090598581.1

44. 2-acyl-glycerophospho-glycerol acyltransferase (n-C18:0)
   2-Acyl-sn-glycero-3-phosphoglycerol (n-C18:0) + ATP + Octadecanoate (n-C18:0) → AMP + Phosphatidylglycerol (dioctadecanoyl, n-C18:0) + Diphosphate  (cytosol)

45. Lysophospholipase L2 (2-acylglycerophosphoglycerol, n-C16:0)
   2-Acyl-sn-glycero-3-phosphoglycerol (n-C16:0) + H2O → Glycerophosphoglycerol + H+ + Hexadecanoate (n-C16:0)  (cytosol)

46. Glycerophosphodiester phosphodiesterase (Glycerophosphoglycerol), EC 3.1.4.46
   Glycerophosphoglycerol + H2O → Glycerol + Glycerol 3-phosphate + H+  (cytosol)
   Genes: WP_090607319.1

47. Phosphatidate phosphatase (periplasmic, n-C12:0)
   H2O + 1,2-didodecanoyl-sn-glycerol 3-phosphate → 1,2-Diacyl-sn-glycerol (didodecanoyl, n-C12:0) + Phosphate  (periplasm)

48. Phosphatidate phosphatase (periplasmic, n-C14:0)
   H2O + 1,2-ditetradecanoyl-sn-glycerol 3-phosphate → 1,2-Diacyl-sn-glycerol (ditetradecanoyl, n-C14:0) + Phosphate  (periplasm)

49. Phosphatidate phosphatase (periplasmic, n-C14:1)
   H2O + 1,2-ditetradec-7-enoyl-sn-glycerol 3-phosphate → 1,2-Diacyl-sn-glycerol (ditetradec-7-enoyl, n-C14:1) + Phosphate  (periplasm)

50. Phosphatidate phosphatase (periplasmic, n-C16:1)
   H2O + 1,2-dihexadec-9-enoyl-sn-glycerol 3-phosphate → 1,2-Diacyl-sn-glycerol (dihexadec-9-enoyl, n-C16:1) + Phosphate  (periplasm)

51. Phosphatidate phosphatase (periplasmic, n-C18:0)
   H2O + 1,2-dioctadecanoyl-sn-glycerol 3-phosphate → 1,2-Diacyl-sn-glycerol (dioctadecanoyl, n-C18:0) + Phosphate  (periplasm)

52. Phosphatidate phosphatase (periplasmic, n-C18:1)
   H2O + 1,2-dioctadec-11-enoyl-sn-glycerol 3-phosphate → 1,2-Diacyl-sn-glycerol (dioctadec-11-enoyl, n-C18:1) + Phosphate  (periplasm)

53. Phospholipase A1 (phosphatidylethanolamine, n-C12:0) (periplasm)
   H2O + Phosphatidylethanolamine (didodecanoyl, n-C12:0) → 2-Acyl-sn-glycero-3-phosphoethanolamine (n-C12:0) + Dodecanoate (n-C12:0) + H+  (periplasm)

54. Phospholipase A1 (phosphatidylethanolamine, n-C14:0) (periplasm)
   H2O + Phosphatidylethanolamine (ditetradecanoyl, n-C14:0) → 2-Acyl-sn-glycero-3-phosphoethanolamine (n-C14:0) + H+ + Tetradecanoate (n-C14:0)  (periplasm)

55. Phospholipase A1 (phosphatidylethanolamine, n-C14:1) (periplasm)
   H2O + Phosphatidylethanolamine (ditetradec-7-enoyl, n-C14:1) → 2-Acyl-sn-glycero-3-phosphoethanolamine (n-C14:1) + H+ + Tetradecenoate (n-C14:1)  (periplasm)

56. Phospholipase A1 (phosphatidylethanolamine, n-C16:0) (periplasm), EC 3.1.1.32
   H2O + Phosphatidylethanolamine (dihexadecanoyl, n-C16:0) → 2-Acyl-sn-glycero-3-phosphoethanolamine (n-C16:0) + H+ + Hexadecanoate (n-C16:0)  (periplasm)

57. Phospholipase A1 (phosphatidylethanolamine, n-C16:1) (periplasm)
   H2O + Phosphatidylethanolamine (dihexadec-9enoyl, n-C16:1) → 2-Acyl-sn-glycero-3-phosphoethanolamine (n-C16:1) + H+ + Hexadecenoate (n-C16:1)  (periplasm)

58. Phospholipase A1 (phosphatidylethanolamine, n-C18:0) (periplasm), EC 3.1.1.32
   H2O + Phosphatidylethanolamine (dioctadecanoyl, n-C18:0) → 2-Acyl-sn-glycero-3-phosphoethanolamine (n-C18:0) + H+ + Octadecanoate (n-C18:0)  (periplasm)

59. Phospholipase A1 (phosphatidylglycerol, n-C12:0) (periplasm)
   H2O + Phosphatidylglycerol (didodecanoyl, n-C12:0) → 2-Acyl-sn-glycero-3-phosphoglycerol (n-C12:0) + Dodecanoate (n-C12:0) + H+  (periplasm)

60. Phospholipase A1 (phosphatidylglycerol, n-C14:0) (periplasm)
   H2O + Phosphatidylglycerol (ditetradecanoyl, n-C14:0) → 2-Acyl-sn-glycero-3-phosphoglycerol (n-C14:0) + H+ + Tetradecanoate (n-C14:0)  (periplasm)

61. Phospholipase A1 (phosphatidylglycerol, n-C14:1) (periplasm)
   H2O + Phosphatidylglycerol (ditetradec-7-enoyl, n-C14:1) → 2-Acyl-sn-glycero-3-phosphoglycerol (n-C14:1) + H+ + Tetradecenoate (n-C14:1)  (periplasm)

62. Phospholipase A1 (phosphatidylglycerol, n-C16:0) (periplasm)
   H2O + Phosphatidylglycerol (dihexadecanoyl, n-C16:0) → 2-Acyl-sn-glycero-3-phosphoglycerol (n-C16:0) + H+ + Hexadecanoate (n-C16:0)  (periplasm)

63. Phospholipase A1 (phosphatidylglycerol, n-C16:1) (periplasm)
   H2O + Phosphatidylglycerol (dihexadec-9-enoyl, n-C16:1) → 2-Acyl-sn-glycero-3-phosphoglycerol (n-C16:1) + H+ + Hexadecenoate (n-C16:1)  (periplasm)

64. Phospholipase A1 (phosphatidylglycerol, n-C18:0) (periplasm)
   H2O + Phosphatidylglycerol (dioctadecanoyl, n-C18:0) → 2-Acyl-sn-glycero-3-phosphoglycerol (n-C18:0) + H+ + Octadecanoate (n-C18:0)  (periplasm)

65. Phospholipase A1 (phosphatidylglycerol, n-C18:1) (periplasm)
   H2O + Phosphatidylglycerol (dioctadec-11-enoyl, n-C18:1) → 2-Acyl-sn-glycero-3-phosphoglycerol (n-C18:1) + H+ + Octadecenoate (n-C18:1)  (periplasm)

66. CDP-Diacylglycerol pyrophostatase (C16:0, C19:0)
   H2O + Cdp diacylglycerol (C16:0, C19:0) → CMP + 2 H+ + 1,2-sn-glycerol 3-phosphate  (cytosol)

67. CDP-diacylglycerol synthetase (C16:0, C19:0)
   CTP + H+ + 1,2-sn-glycerol 3-phosphate → Diphosphate + Cdp diacylglycerol (C16:0, C19:0)  (cytosol)
   Genes: WP_090608683.1

68. CDAPPA190
   H2O + Cdp diacylglycerol (C19:0, C19:0) → CMP + 2 H+ + 1,2-sn-glycerol 3-phosphate  (cytosol)

69. DASYN190190
   CTP + H+ + 1,2-sn-glycerol 3-phosphate → Diphosphate + Cdp diacylglycerol (C19:0, C19:0)  (cytosol)
   Genes: WP_090608683.1

Subsystem: Glycerophospholipid metabolism